Biosynthesis of various other secondary metabolites - Kushneria konosiri
KEGG pathway kus00997
Organism: Kushneria konosiri (Prokaryotes > Bacteria > other Gammaproteobacteria > Kushneria)
Genes are placed on KEGG's reference pathway by orthology. The organism may not use every step.
Class: Metabolism > Biosynthesis of other secondary metabolites

Reactions:
  L-Lysine => N6-Hydroxy-L-lysine. L-Lysine + Oxygen + NADPH + H+ <=> N6-Hydroxy-L-lysine + NADP+ + H2O (R00448, EC 1.14.13.59). Catalysed by lysine N6-hydroxylase: B9G99_08695, B9G99_09250.
  N6-Hydroxy-L-lysine => N6-Acetyl-N6-hydroxy-L-lysine. Acetyl-CoA + N6-Hydroxy-L-lysine <=> CoA + N6-Acetyl-N6-hydroxy-L-lysine (R03168, EC 2.3.1.102). Catalysed by acetyl CoA:N6-hydroxylysine acetyl transferase: B9G99_09240.
  N6-Acetyl-N6-hydroxy-L-lysine => N2-Citryl-N6-acetyl-N6-hydroxy-L-lysine. Citrate + N6-Acetyl-N6-hydroxy-L-lysine + ATP <=> N2-Citryl-N6-acetyl-N6-hydroxy-L-lysine + AMP + Diphosphate (R10090, EC 6.3.2.38). Catalysed by N2-citryl-N6-acetyl-N6-hydroxylysine synthase: B9G99_09235.
  N2-Citryl-N6-acetyl-N6-hydroxy-L-lysine => Aerobactin. N2-Citryl-N6-acetyl-N6-hydroxy-L-lysine + N6-Acetyl-N6-hydroxy-L-lysine + ATP <=> Aerobactin + AMP + Diphosphate (R10091, EC 6.3.2.39). Catalysed by aerobactin synthase: B9G99_09245.
